Organism: Catellatospora chokoriensis. Proteins placed by automatic annotation (unreviewed entries).

Other members. Genes: Cch02nite_00790 (A0A8J3NN57)

Pathway: glycosylphosphatidylinositol-anchor biosynthesis (glycolipid biosynthesis) in Catellatospora chokoriensis.
